Organism: Solanum lycopersicum
Source: MapMan bin assignment (PLAZA 5.0)

Genes assigned to this bin (2):
- LOC101264766 (regulator of nonsense transcripts UPF3)
- Solyc10g044450.3

MapMan bin: Protein biosynthesis > mRNA quality control > NMD Nonsense-Mediated Decay > co-effector protein (UPF3)
Identifier: 17.3.2.5
Parent bin: Protein biosynthesis > mRNA quality control > NMD Nonsense-Mediated Decay
